Organism: Paraburkholderia bannensis. Proteins placed by automatic annotation (unreviewed entries).

Other members. Genes: F4827_002848 (A0A7W9TZ42)

Pathway: lacto-N-neotetraose biosynthesis (glycan metabolism) in Paraburkholderia bannensis.
